# Amino acid metabolism > biosynthesis > shikimate family > tryptophan > tryptophan synthase heterodimer > subunit alpha

Organism: Quercus lobata
Source: MapMan bin assignment (PLAZA 5.0)

Genes assigned to this bin (1):
- TSA1 (tryptophan synthase alpha chain)

Identifier: 4.1.5.3.5.1
Parent bin: Amino acid metabolism > biosynthesis > shikimate family > tryptophan > tryptophan synthase heterodimer
